Amino acids and related molecules in Liberibacter crescens BT 1
Subsystem of EMBL GEMs Liberibacter crescens BT 1, a genome-scale metabolic model of Liberibacter crescens BT 1. It holds 9 reactions and 6 genes.
The model file names no subsystems; reactions are grouped by the subsystem or pathway that their identifiers have in BiGG, VMH, KEGG or MetaCyc, so a group may be only a fragment of its pathway.

reaction | equation | compartment | EC | gene rule | PMID
Acetylornithine deacetylase | N2-Acetyl-L-ornithine + H2O -> Acetate + L Ornithine | cytosol | 3.5.1.14, 3.5.1.16 | - | -
Ornithine carbamoyltransferase | Carbamoyl phosphate + L Ornithine <-> L-Citrulline + H+ + Phosphate | cytosol | 2.1.3.3 | WP_015272569.1 | -
Dihydroxy acid dehydratase  2 3 dihydroxy 3 methylpentanoate | (R)-2,3-Dihydroxy-3-methylpentanoate -> H2O + R 2 Oxo 3 methylpentanoate | cytosol | - | - | -
Isoleucine dehydrogenase | H2O + L-Isoleucine + NAD+ <-> H+ + NADH + Ammonium + R 2 Oxo 3 methylpentanoate | cytosol | 1.4.1.20, 1.4.1.9 | - | -
Imidazoleglycerol phosphate dehydratase | D-erythro-1-(Imidazol-4-yl)glycerol 3-phosphate + H+ -> H2O + 3-(Imidazol-4-yl)-2-oxopropyl phosphate | cytosol | 4.2.1.19 | WP_015273766.1 | -
Histidinol phosphate transaminase | L-Glutamate + 3-(Imidazol-4-yl)-2-oxopropyl phosphate -> 2-Oxoglutarate + H+ + L-Histidinol phosphate | cytosol | 2.6.1.9 | WP_015273542.1 or WP_015273767.1 | -
Phosphoribosyl AMP cyclohydrolase | H+ + H2O + 1-(5-Phosphoribosyl)-AMP -> 1-(5-Phosphoribosyl)-5-[(5-phosphoribosylamino)methylideneamino]imidazole-4-carboxamide | cytosol | 3.5.4.19 | WP_015273770.1 | -
L methionine R oxide reductase  trdrd | Reduced thioredoxin + L methionine R oxide -> H2O + L-Methionine + Oxidized thioredoxin | cytosol | - | WP_015273644.1 | -
L methionine R oxide  H2O2 | Hydrogen peroxide + L-Methionine -> H2O + L methionine R oxide | cytosol | - | WP_015273644.1 | -